Organism: Ostreococcus lucimarinus
Source: MapMan bin assignment (Mercator4 X4, Ensembl Plants 39)

Genes assigned to this bin (1):
- PRPL11 (Plastid ribosomal protein L11 large ribosomal subunit)

MapMan bin: Protein biosynthesis > organelle translation machineries > plastidial ribosome > large subunit proteome > psRPL11 component
Identifier: 17.6.2.1.9
Parent bin: Protein biosynthesis > organelle translation machineries > plastidial ribosome > large subunit proteome
